A KEGG organism pathway
Organism: Vibrio sabulosilitoris MAO6
Genes are placed on KEGG's reference pathway by orthology. The organism may not use every step.
Only part of this genome's gene assignments is listed here.

[Reactions]
  D-Fructose 6-phosphate => D-Fructose 1,6-bisphosphate. ATP + D-Fructose 6-phosphate <=> ADP + D-Fructose 1,6-bisphosphate (R00756, EC 2.7.1.11). Catalysed by 6-phosphofructokinase 1: pfkA (MAO6_01490).
  D-Fructose 1,6-bisphosphate => D-Fructose 6-phosphate. D-Fructose 1,6-bisphosphate + H2O <=> D-Fructose 6-phosphate + Orthophosphate (R00762, EC 3.1.3.11). Catalysed by fructose-1,6-bisphosphatase II: glpX (MAO6_03210).
  D-Glyceraldehyde 3-phosphate <=> Glycerone phosphate (R01015, EC 5.3.1.1). Catalysed by triosephosphate isomerase (TIM): tpiA (MAO6_06470).

Name of this pathway: Fructose and mannose metabolism - Vibrio sabulosilitoris MAO6
KEGG pathway vsb00051
Class: Metabolism > Carbohydrate metabolism
